Gluconeogenesis in Cyclospora cayetanensis

Class: Carbohydrate biosynthesis. Proteins placed by automatic annotation (unreviewed entries).

Member: triose-phosphate isomerase (EC 5.3.1.1). Genes: cyc_01776 (A0A1D3D112), LOC113147150 (A0A6P6RZC5)
  D-glyceraldehyde 3-phosphate = dihydroxyacetone phosphate [RHEA:18585]
Member: phosphoenolpyruvate carboxykinase (ATP) (EC 4.1.1.49). Genes: cyc_07144 (A0A1D3CYE2), LOC34623166 (A0A6P5WF84)
  oxaloacetate + ATP = phosphoenolpyruvate + ADP + CO2 [RHEA:18617]
Other members. Genes: LOC34618727 (A0A6P5WDA1)
